One subsystem of AGORA2 Comamonas testosteroni CNB 2, a genome-scale metabolic model of Comamonas testosteroni CNB 2, version 2.01: 21 reactions and 29 genes.

1. (R)-3-Hydroxybutanoyl-CoA:NADP+ oxidoreductase
   (R)-3-hydroxybutanoyl-CoA(4-) + NADP+ ⇌ Acetoacetyl-CoA + H+ + NADPH  (cytosol)
   Genes: g.2973.peg.1256 or g.2973.peg.1256
   MetaNetX MNXR11014

2. formamidase, EC 3.5.1.49
   Formamide + H2O → Formate + Ammonium  (cytosol)

3. Formate Dehydrogenase, EC 1.2.1.2
   Formate + NAD+ → CO2 + NADH  (cytosol)
   Genes: g.2973.peg.1146 or g.2973.peg.1588 or g.2973.peg.1027 or g.2973.peg.3869 or g.2973.peg.3396
   Rhea 15988; KEGG R00519; MetaNetX MNXR99475

4. glu-L[c]:ferredoxin oxidoreductase (transaminating), EC 1.4.7.1
   Oxidized ferredoxin + 2 L-glutamate ⇌ 2-Oxoglutarate + Reduced ferredoxin + L-glutamine  (cytosol)
   Genes: 688245.4.4725_5.peg
   MetaNetX MNXR35431

5. Glyoxylate synthase, reversible, EC 2.3.3.9
   CoA + H+ + L-malate ⇌ Acetyl-CoA + glyoxylate + H2O  (cytosol)
   Genes: 688245.4.4791_45.peg
   MetaNetX MNXR3388

6. glyoxalate carboligase, EC 4.1.1.47
   2 glyoxylate + H+ → 2-Hydroxy-3-oxopropanoate + CO2  (cytosol)
   Genes: g.2973.peg.3049
   MetaNetX MNXR2736

7. hydroxypyruvate isomerase, EC 5.3.1.22
   3-hydroxypyruvate ⇌ 2-Hydroxy-3-oxopropanoate  (cytosol)
   Genes: g.2973.peg.3152
   MetaNetX MNXR3014

8. tartronate semialdehyde reductase irreversible
   2-Hydroxy-3-oxopropanoate + H+ + NADH → D-glycerate + NAD+  (cytosol)
   Genes: (g.2973.peg.4656 or g.2973.peg.184 or g.2973.peg.2934 or g.2973.peg.3341) or (g.2973.peg.4656 or g.2973.peg.184 or g.2973.peg.2934 or g.2973.peg.3341)

9. Glycerate Kinase, EC 2.7.1.165, 2.7.1.31
   ATP + D-glycerate → D-Glycerate 2-phosphate + ADP + H+  (cytosol)
   Genes: g.2973.peg.31
   KEGG R08572; MetaNetX MNXR100329

10. (R,R)-tartrate carboxy-lyase (D-glycerate-forming), EC 4.1.1.73
   H+ + L-tartrate ⇌ CO2 + D-glycerate  (cytosol)
   Genes: (g.2973.peg.2212 and g.2973.peg.2212) or (g.2973.peg.2621 or g.2973.peg.3872 or g.2973.peg.295 or g.2973.peg.4744 or g.2973.peg.4355 or g.2973.peg.2017)
   MetaNetX MNXR93735

11. tartronate semialdehyde reductase, NADP, EC 1.1.1.60
   2-Hydroxy-3-oxopropanoate + H+ + NADPH ⇌ D-glycerate + NADP+  (cytosol)
   Genes: (g.2973.peg.2934 or g.2973.peg.3341 or g.2973.peg.4656 or g.2973.peg.184) or (g.2973.peg.3341 or g.2973.peg.2934 or g.2973.peg.184 or g.2973.peg.4656)
   MetaNetX MNXR6034

12. Glyoxylate Oxidase
   glyoxylate + H2O + NAD+ → 2 H+ + NADH + oxalate(2-)  (cytosol)
   Genes: g.2973.peg.2726 or g.2973.peg.4855
   MetaNetX MNXR100304

13. Glycolate dehydrogenase (NAD), EC 1.1.1.26
   glyoxylate + H+ + NADH → glycolate + NAD+  (cytosol)
   Genes: (g.2973.peg.318 and g.2973.peg.318) or g.2973.peg.318
   MetaNetX MNXR2759

14. Glycolate oxidase, EC 1.1.3.15
   glycolate + O2 → glyoxylate + Hydrogen peroxide  (cytosol)
   Genes: g.2973.peg.4504 and unknown gene
   Rhea 25314; KEGG R00475; MetaNetX MNXR100338

15. Glycolate Dehydrogenase (NADP), EC 1.1.1.79
   glyoxylate + H+ + NADPH → glycolate + NADP+  (cytosol)
   Genes: g.2973.peg.318 and g.2973.peg.318
   Rhea 10995; KEGG R00465; MetaNetX MNXR100332

16. Glycolate oxidase, EC 1.1.3.15
   glycolate + Ubiquinone-8 → glyoxylate + Ubiquinol-8  (cytosol)
   Genes: g.2973.peg.4504 and g.2973.peg.2918 and g.2973.peg.2904
   MetaNetX MNXR55600

17. Glycolate oxidase, EC 1.1.3.15
   glycolate + Menaquinone 8 → glyoxylate + Menaquinol 8  (cytosol)
   Genes: g.2973.peg.4504 and g.2973.peg.2918 and g.2973.peg.2904
   MetaNetX MNXR69173

18. Glycolate oxidase, EC 1.1.3.15
   2-Demethylmenaquinone 8 + glycolate → 2-Demethylmenaquinol 8 + glyoxylate  (cytosol)
   Genes: g.2973.peg.2918 and g.2973.peg.2904 and g.2973.peg.4504
   MetaNetX MNXR69174

19. Phosphoglycolate Phosphatase, EC 3.1.3.18
   2-phosphonatoglycolate(3-) + H2O → glycolate + phosphate  (cytosol)
   Genes: g.2973.peg.4340
   MetaNetX MNXR4193

20. tartrate dehydrogenase, EC 1.1.1.93
   NAD+ + L-tartrate ⇌ H+ + NADH + Oxaloglycolate  (cytosol)
   Genes: (g.2973.peg.2212 and g.2973.peg.2212) or g.2973.peg.2212
   MetaNetX MNXR93883

21. meso-Tartaric acid:NAD+ oxidoreductase, EC 1.1.1.93
   NAD+ + meso-Tartrate ⇌ H+ + NADH + Oxaloglycolate  (cytosol)
   Genes: (g.2973.peg.2212 and g.2973.peg.2212) or g.2973.peg.2212
   MetaNetX MNXR7120

Genes: g.2973.peg.1256, g.2973.peg.1146, g.2973.peg.1588, g.2973.peg.1027, g.2973.peg.3869, g.2973.peg.3396, 688245.4.4725_5.peg, g.2973.peg.3049, g.2973.peg.2726, g.2973.peg.4855, 688245.4.4791_45.peg, g.2973.peg.31, g.2973.peg.318, g.2973.peg.4504, g.2973.peg.2918, g.2973.peg.2904, g.2973.peg.3152, g.2973.peg.4340, g.2973.peg.2212, g.2973.peg.2621, g.2973.peg.3872, g.2973.peg.295, g.2973.peg.4744, g.2973.peg.4355, g.2973.peg.2017, g.2973.peg.4656, g.2973.peg.184, g.2973.peg.2934, g.2973.peg.3341

Subsystem: Glyoxylate and dicarboxylate metabolism